Valine, leucine and isoleucine degradation in Salinicoccus luteus DSM 17002
Subsystem of EMBL GEMs Salinicoccus luteus DSM 17002, a genome-scale metabolic model of Salinicoccus luteus DSM 17002. It holds 6 reactions and 4 genes.
The model file names no subsystems; reactions are grouped by the subsystem or pathway that their identifiers have in BiGG, VMH, KEGG or MetaCyc, so a group may be only a fragment of its pathway.

reaction | equation | compartment | EC | gene rule | PMID
2 Methylprop 2 enoyl CoA  2 Methylbut 2 enoyl CoA | H2O + Trans-2-Methylbut-2-enoyl-CoA <=> (S)-3-Hydroxy-2-methylbutyryl-CoA | cytosol | 4.2.1.17 | - | -
3 hydroxyacyl CoA dehydrogenase  2 Methylacetoacetyl CoA | NAD+ + (S)-3-Hydroxy-2-methylbutyryl-CoA <=> H+ + NADH + 2-Methyl-3-acetoacetyl-CoA | cytosol | 1.1.1.35 | - | -
2-Methylacetyl-CoA thiolase | CoA + 2-Methyl-3-acetoacetyl-CoA => Acetyl-CoA + Propanoyl-CoA | cytosol | 2.3.1.9 | WP_031546080.1 | -
2-oxoisovalerate dehydrogenase (acylating; 4-methyl-2-oxopentaoate) | 4-Methyl-2-oxopentanoate + CoA + NAD+ => CO2 + NADH + Isovaleryl-CoA | cytosol | 1.2.1.25 | WP_031544929.1 and WP_031544931.1 and WP_031544933.1 | -
2-oxoisovalerate dehydrogenase (acylating; 3-methyl-2-oxobutanoate) | 3-Methyl-2-oxobutanoate + CoA + NAD+ => CO2 + NADH + Isobutyryl-CoA | cytosol | 1.2.1.25 | WP_031544929.1 and WP_031544931.1 and WP_031544933.1 | -
2-oxoisovalerate dehydrogenase (acylating; 3-methyl-2-oxopentanoate) | (S)-3-Methyl-2-oxopentanoate + CoA + NAD+ => CO2 + NADH + 2-Methylbutanoyl-CoA | cytosol | 1.2.1.25 | WP_031544929.1 and WP_031544931.1 and WP_031544933.1 | -

Genes: WP_031546080.1, WP_031544929.1, WP_031544931.1, WP_031544933.1